One subsystem of AGORA2 Bacillus licheniformis ERR2221106, a genome-scale metabolic model of Bacillus licheniformis ERR2221106, version 2.01: 144 reactions and 20 genes (part 1 of 2).

1. 2-methylpropionyl-ACPmalonyl-[acyl-carrier-protein] C-acyltransferase (decarboxylating), EC 2.3.1.41
   2-methylpropionyl-ACP,isobutyryl-ACP + H+ + Malonyl-[acyl-carrier protein] -> 4-methyl-3-oxo-pentanoyl-ACP + acyl carrier protein + CO2  (cytosol)
   Genes: ERR2221106.contigs.RAST.CDS.1233 and ERR2221106.contigs.RAST.CDS.1232

2. 4-methyl-3-oxo-pentanoyl-ACPNADP+ oxidoreductase, EC 1.1.1.100
   4-methyl-3-oxo-pentanoyl-ACP + H+ + NADPH <-> 4-methyl-3-hydroxy-pentanoyl-ACP + NADP+  (cytosol)
   Genes: ERR2221106.contigs.RAST.CDS.1977 or ERR2221106.contigs.RAST.CDS.4377 or ERR2221106.contigs.RAST.CDS.3383 or ERR2221106.contigs.RAST.CDS.624

3. 3-methylbutanoyl-ACPmalonyl-[acyl-carrier-protein] C-acyltransferase (decarboxylating), EC 2.3.1.41
   3-methylbutanoyl-ACP,isovaleryl-ACP + H+ + Malonyl-[acyl-carrier protein] -> 5-methyl-3-oxo-hexanoyl-ACP + acyl carrier protein + CO2  (cytosol)
   Genes: ERR2221106.contigs.RAST.CDS.1232 and ERR2221106.contigs.RAST.CDS.1233

4. 5-methyl-3-oxo-hexanoyl-ACPNADP+ oxidoreductase, EC 1.1.1.100
   5-methyl-3-oxo-hexanoyl-ACP + H+ + NADPH <-> 5-methyl-3-hydroxy-hexanoyl-ACP + NADP+  (cytosol)
   Genes: ERR2221106.contigs.RAST.CDS.1977 or ERR2221106.contigs.RAST.CDS.4377 or ERR2221106.contigs.RAST.CDS.3383 or ERR2221106.contigs.RAST.CDS.624

5. 5-methyl-3-hydroxy-hexanoyl-ACP hydro-lyase, EC 4.2.1.59
   5-methyl-3-hydroxy-hexanoyl-ACP -> 5-methyl-trans-hex-2-enoyl-ACP + H2O  (cytosol)

6. 5mthex2eACP[c][e]:nad[c]P+ oxidoreductase (A-specific), EC 1.3.1.10
   5-methyl-trans-hex-2-enoyl-ACP + H+ + NADPH -> 5-methyl-hexanoyl-ACP + NADP+  (cytosol)
   Genes: ERR2221106.contigs.RAST.CDS.2276

7. 5-methyl-hexanoyl-ACPmalonyl-[acyl-carrier-protein] C-acyltransferase (decarboxylating), EC 2.3.1.41
   5-methyl-hexanoyl-ACP + H+ + Malonyl-[acyl-carrier protein] -> 7-methyl-3-oxo-octanoyl-ACP + acyl carrier protein + CO2  (cytosol)
   Genes: ERR2221106.contigs.RAST.CDS.1233 and ERR2221106.contigs.RAST.CDS.1232

8. 7-methyl-3-oxo-octanoyl-ACPNADP+ oxidoreductase, EC 1.1.1.100
   7-methyl-3-oxo-octanoyl-ACP + H+ + NADPH <-> 7-methyl-3-hydroxy-octanoyl-ACP + NADP+  (cytosol)
   Genes: ERR2221106.contigs.RAST.CDS.624 or ERR2221106.contigs.RAST.CDS.3383 or ERR2221106.contigs.RAST.CDS.4377 or ERR2221106.contigs.RAST.CDS.1977

9. 7-methyl-3-hydroxy-octanoyl-ACP hydro-lyase, EC 4.2.1.59
   7-methyl-3-hydroxy-octanoyl-ACP -> 7-methyl-trans-oct-2-enoyl-ACP + H2O  (cytosol)

10. 7mtoct2eACP[c][e]:nad[c]P+ oxidoreductase (A-specific), EC 1.3.1.10
   7-methyl-trans-oct-2-enoyl-ACP + H+ + NADPH -> 7-methyl-octanoyl-ACP + NADP+  (cytosol)
   Genes: ERR2221106.contigs.RAST.CDS.2276

11. 7-methyl-octanoyl-ACPmalonyl-[acyl-carrier-protein] C-acyltransferase (decarboxylating), EC 2.3.1.41
   7-methyl-octanoyl-ACP + H+ + Malonyl-[acyl-carrier protein] -> 9-methyl-3-oxo-decanoyl-ACP + acyl carrier protein + CO2  (cytosol)
   Genes: ERR2221106.contigs.RAST.CDS.1233 and ERR2221106.contigs.RAST.CDS.1232

12. 9-methyl-3-oxo-decanoyl-ACPNADP+ oxidoreductase, EC 1.1.1.100
   9-methyl-3-oxo-decanoyl-ACP + H+ + NADPH <-> 9-methyl-3-hydroxy-decanoyl-ACP + NADP+  (cytosol)
   Genes: ERR2221106.contigs.RAST.CDS.1977 or ERR2221106.contigs.RAST.CDS.624 or ERR2221106.contigs.RAST.CDS.4377 or ERR2221106.contigs.RAST.CDS.3383

13. 9-methyl-3-hydroxy-decanoyl-ACP hydro-lyase, EC 4.2.1.59
   9-methyl-3-hydroxy-decanoyl-ACP -> 9-methyl-trans-dec-2-enoyl-ACP + H2O  (cytosol)

14. 9mtdec2eACP[c][e]:nad[c]P+ oxidoreductase (A-specific, EC 1.3.1.10
   9-methyl-trans-dec-2-enoyl-ACP + H+ + NADPH -> 9-methyl-decanoyl-ACP + NADP+  (cytosol)
   Genes: ERR2221106.contigs.RAST.CDS.2276

15. 9-methyl-decanoyl-ACPmalonyl-[acyl-carrier-protein] C-acyltransferase (decarboxylating), EC 2.3.1.41
   9-methyl-decanoyl-ACP + H+ + Malonyl-[acyl-carrier protein] -> 11-methyl-3-oxo-dodecanoyl-ACP + acyl carrier protein + CO2  (cytosol)
   Genes: ERR2221106.contigs.RAST.CDS.1232 and ERR2221106.contigs.RAST.CDS.1233

16. 11-methyl-3-oxo-dodecanoyl-ACPNADP+ oxidoreductase, EC 1.1.1.100
   11-methyl-3-oxo-dodecanoyl-ACP + H+ + NADPH <-> 11-methyl-3-hydroxy-dodecanoyl-ACP + NADP+  (cytosol)
   Genes: ERR2221106.contigs.RAST.CDS.1977 or ERR2221106.contigs.RAST.CDS.624 or ERR2221106.contigs.RAST.CDS.3383 or ERR2221106.contigs.RAST.CDS.4377

17. 11-methyl-3-hydroxy-dodecanoyl-ACP hydro-lyase, EC 4.2.1.59
   11-methyl-3-hydroxy-dodecanoyl-ACP -> 11-methyl-trans-dodec-2-enoyl-ACP + H2O  (cytosol)

18. 11mtddec2eACP[c][e]:nad[c]P+ oxidoreductase (A-specific), EC 1.3.1.10
   11-methyl-trans-dodec-2-enoyl-ACP + H+ + NADPH -> 11-methyl-dodecanoyl-ACP + NADP+  (cytosol)
   Genes: ERR2221106.contigs.RAST.CDS.2276

19. 11-methyl-dodecanoyl-ACPmalonyl-[acyl-carrier-protein] C-acyltransferase (decarboxylating), EC 2.3.1.41
   11-methyl-dodecanoyl-ACP + H+ + Malonyl-[acyl-carrier protein] -> 13-methyl-3-oxo-tetra-decanoyl-ACP + acyl carrier protein + CO2  (cytosol)
   Genes: ERR2221106.contigs.RAST.CDS.1233 and ERR2221106.contigs.RAST.CDS.1232

20. 13-methyl-3-oxo-tetra-decanoyl-ACPNADP+ oxidoreductase, EC 1.1.1.100
   13-methyl-3-oxo-tetra-decanoyl-ACP + H+ + NADPH <-> 13-methyl-3-hydroxy-tetra-decanoyl-ACP + NADP+  (cytosol)
   Genes: ERR2221106.contigs.RAST.CDS.1977 or ERR2221106.contigs.RAST.CDS.4377 or ERR2221106.contigs.RAST.CDS.3383 or ERR2221106.contigs.RAST.CDS.624

21. 13-methyl-3-hydroxy-tetra-decanoyl-ACP hydro-lyase, EC 4.2.1.59
   13-methyl-3-hydroxy-tetra-decanoyl-ACP -> 13-methyl-trans-tetra-dec-2-enoyl-ACP + H2O  (cytosol)

22. 13mtmrs2eACP[c][e]:nad[c]P+ oxidoreductase (A-specific), EC 1.3.1.10
   13-methyl-trans-tetra-dec-2-enoyl-ACP + H+ + NADPH -> 13-methyl-tetra-decanoyl-ACP + NADP+  (cytosol)
   Genes: ERR2221106.contigs.RAST.CDS.2276

23. 13-methyl-tetra-decanoyl-ACPmalonyl-[acyl-carrier-protein] C-acyltransferase (decarboxylating), EC 2.3.1.41
   13-methyl-tetra-decanoyl-ACP + H+ + Malonyl-[acyl-carrier protein] -> 15-methyl-3-oxo-hexa-decanoyl-ACP + acyl carrier protein + CO2  (cytosol)
   Genes: ERR2221106.contigs.RAST.CDS.1233 and ERR2221106.contigs.RAST.CDS.1232

24. 15-methyl-3-oxo-hexa-decanoyl-ACPNADP+ oxidoreductase, EC 1.1.1.100
   15-methyl-3-oxo-hexa-decanoyl-ACP + H+ + NADPH <-> 15-methyl-3-hydroxy-hexa-decanoyl-ACP + NADP+  (cytosol)
   Genes: ERR2221106.contigs.RAST.CDS.1977 or ERR2221106.contigs.RAST.CDS.624 or ERR2221106.contigs.RAST.CDS.3383 or ERR2221106.contigs.RAST.CDS.4377

25. 15-methyl-3-hydroxy-hexa-decanoyl-ACP hydro-lyase, EC 4.2.1.59
   15-methyl-3-hydroxy-hexa-decanoyl-ACP -> 15-methyl-trans-hexa-dec-2-enoyl-ACP + H2O  (cytosol)

26. 15mtpalm2eACP[c][e]:nad[c]P+ oxidoreductase (A-specific), EC 1.3.1.10
   15-methyl-trans-hexa-dec-2-enoyl-ACP + H+ + NADPH -> 15-methyl-hexa-decanoyl-ACP + NADP+  (cytosol)
   Genes: ERR2221106.contigs.RAST.CDS.2276

27. 15-methyl-trans-hexa-dec-2-enoyl-ACPNAD+ oxidoreductase (A-specific), EC 1.3.1.9
   15-methyl-trans-hexa-dec-2-enoyl-ACP + H+ + NADH -> 15-methyl-hexa-decanoyl-ACP + NAD+  (cytosol)
   Genes: ERR2221106.contigs.RAST.CDS.3831

28. 13-methyl-trans-tetra-dec-2-enoyl-ACPNAD+ oxidoreductase (A-specific), EC 1.3.1.9
   13-methyl-trans-tetra-dec-2-enoyl-ACP + H+ + NADH -> 13-methyl-tetra-decanoyl-ACP + NAD+  (cytosol)
   Genes: ERR2221106.contigs.RAST.CDS.3831

29. 11-methyl-trans-dodec-2-enoyl-ACPNAD+ oxidoreductase (A-specific), EC 1.3.1.9
   11-methyl-trans-dodec-2-enoyl-ACP + H+ + NADH -> 11-methyl-dodecanoyl-ACP + NAD+  (cytosol)
   Genes: ERR2221106.contigs.RAST.CDS.3831

30. 9-methyl-trans-dec-2-enoyl-ACPNAD+ oxidoreductase (A-specific), EC 1.3.1.9
   9-methyl-trans-dec-2-enoyl-ACP + H+ + NADH -> 9-methyl-decanoyl-ACP + NAD+  (cytosol)
   Genes: ERR2221106.contigs.RAST.CDS.3831

31. 7-methyl-trans-oct-2-enoyl-ACPNAD+ oxidoreductase (A-specific), EC 1.3.1.9
   7-methyl-trans-oct-2-enoyl-ACP + H+ + NADH -> 7-methyl-octanoyl-ACP + NAD+  (cytosol)
   Genes: ERR2221106.contigs.RAST.CDS.3831

32. 5-methyl-trans-hex-2-enoyl-ACPNAD+ oxidoreductase (A-specific), EC 1.3.1.9
   5-methyl-trans-hex-2-enoyl-ACP + H+ + NADH -> 5-methyl-hexanoyl-ACP + NAD+  (cytosol)
   Genes: ERR2221106.contigs.RAST.CDS.3831

33. 4-methyl-3-oxo-hexanoyl-ACPmalonyl-[acyl-carrier-protein] C-acyltransferase (decarboxylating), EC 2.3.1.41
   2-methylbutanoyl-ACP,2-methylbutyryl-ACP + H+ + Malonyl-[acyl-carrier protein] -> 4-methyl-3-oxo-hexanoyl-ACP + acyl carrier protein + CO2  (cytosol)
   Genes: ERR2221106.contigs.RAST.CDS.1232 and ERR2221106.contigs.RAST.CDS.1233

34. 4-methyl-3-oxo-hexanoyl-ACPNADP+ oxidoreductase, EC 1.1.1.100
   4-methyl-3-oxo-hexanoyl-ACP + H+ + NADPH <-> 4-methyl-3-hydroxy-hexanoyl-ACP + NADP+  (cytosol)
   Genes: ERR2221106.contigs.RAST.CDS.1977 or ERR2221106.contigs.RAST.CDS.4377 or ERR2221106.contigs.RAST.CDS.3383 or ERR2221106.contigs.RAST.CDS.624

35. 4-methyl-3-hydroxy-hexanoyl-ACP hydro-lyase, EC 4.2.1.59
   4-methyl-3-hydroxy-hexanoyl-ACP -> 4-methyl-trans-hex-2-enoyl-ACP + H2O  (cytosol)

36. 4mthex2eACP[c][e]:nad[c]P+ oxidoreductase (A-specific), EC 1.3.1.10
   4-methyl-trans-hex-2-enoyl-ACP + H+ + NADPH -> 4-methyl-hexanoyl-ACP + NADP+  (cytosol)
   Genes: ERR2221106.contigs.RAST.CDS.2276

37. 4-methyl-hexanoyl-ACPmalonyl-[acyl-carrier-protein] C-acyltransferase (decarboxylating), EC 2.3.1.41
   4-methyl-hexanoyl-ACP + H+ + Malonyl-[acyl-carrier protein] -> 6-methyl-3-oxo-octanoyl-ACP + acyl carrier protein + CO2  (cytosol)
   Genes: ERR2221106.contigs.RAST.CDS.1232 and ERR2221106.contigs.RAST.CDS.1233

38. 6-methyl-3-oxo-octanoyl-ACPNADP+ oxidoreductase, EC 1.1.1.100
   6-methyl-3-oxo-octanoyl-ACP + H+ + NADPH <-> 6-methyl-3-hydroxy-octanoyl-ACP + NADP+  (cytosol)
   Genes: ERR2221106.contigs.RAST.CDS.4377 or ERR2221106.contigs.RAST.CDS.3383 or ERR2221106.contigs.RAST.CDS.624 or ERR2221106.contigs.RAST.CDS.1977

39. 6-methyl-3-hydroxy-octanoyl-ACP hydro-lyase, EC 4.2.1.59
   6-methyl-3-hydroxy-octanoyl-ACP -> 6-methyl-trans-oct-2-enoyl-ACP + H2O  (cytosol)

40. 6mtoct2eACP[c][e]:nad[c]P+ oxidoreductase (A-specific), EC 1.3.1.10
   6-methyl-trans-oct-2-enoyl-ACP + H+ + NADPH -> 6-methyl-octanoyl-ACP + NADP+  (cytosol)
   Genes: ERR2221106.contigs.RAST.CDS.2276

41. 6-methyl-octanoyl-ACPmalonyl-[acyl-carrier-protein] C-acyltransferase (decarboxylating), EC 2.3.1.41
   6-methyl-octanoyl-ACP + H+ + Malonyl-[acyl-carrier protein] -> 8-methyl-3-oxo-decanoyl-ACP + acyl carrier protein + CO2  (cytosol)
   Genes: ERR2221106.contigs.RAST.CDS.1233 and ERR2221106.contigs.RAST.CDS.1232

42. 8-methyl-3-oxo-decanoyl-ACPNADP+ oxidoreductase, EC 1.1.1.100
   8-methyl-3-oxo-decanoyl-ACP + H+ + NADPH <-> 8-methyl-3-hydroxy-decanoyl-ACP + NADP+  (cytosol)
   Genes: ERR2221106.contigs.RAST.CDS.1977 or ERR2221106.contigs.RAST.CDS.4377 or ERR2221106.contigs.RAST.CDS.3383 or ERR2221106.contigs.RAST.CDS.624

43. 8-methyl-3-hydroxy-decanoyl-ACP hydro-lyase, EC 4.2.1.59
   8-methyl-3-hydroxy-decanoyl-ACP -> 8-methyl-trans-dec-2-enoyl-ACP + H2O  (cytosol)

44. 8mtdec2eACP[c][e]:nad[c]P+ oxidoreductase (A-specific), EC 1.3.1.10
   8-methyl-trans-dec-2-enoyl-ACP + H+ + NADPH -> 8-methyl-decanoyl-ACP + NADP+  (cytosol)
   Genes: ERR2221106.contigs.RAST.CDS.2276

45. 8-methyl-decanoyl-ACPmalonyl-[acyl-carrier-protein] C-acyltransferase (decarboxylating), EC 2.3.1.41
   8-methyl-decanoyl-ACP + H+ + Malonyl-[acyl-carrier protein] -> 10-methyl-3-oxo-dodecanoyl-ACP + acyl carrier protein + CO2  (cytosol)
   Genes: ERR2221106.contigs.RAST.CDS.1232 and ERR2221106.contigs.RAST.CDS.1233

46. 10-methyl-3-oxo-dodecanoyl-ACPNADP+ oxidoreductase, EC 1.1.1.100
   10-methyl-3-oxo-dodecanoyl-ACP + H+ + NADPH <-> 10-methyl-3-hydroxy-dodecanoyl-ACP + NADP+  (cytosol)
   Genes: ERR2221106.contigs.RAST.CDS.1977 or ERR2221106.contigs.RAST.CDS.3383 or ERR2221106.contigs.RAST.CDS.4377 or ERR2221106.contigs.RAST.CDS.624

47. 10-methyl-3-hydroxy-dodecanoyl-ACP hydro-lyase, EC 4.2.1.59
   10-methyl-3-hydroxy-dodecanoyl-ACP -> 10-methyl-trans-dodec-2-enoyl-ACP + H2O  (cytosol)

48. 10mtddec2eACP[c][e]:nad[c]P+ oxidoreductase (A-specific), EC 1.3.1.10
   10-methyl-trans-dodec-2-enoyl-ACP + H+ + NADPH -> 10-methyl-dodecanoyl-ACP + NADP+  (cytosol)
   Genes: ERR2221106.contigs.RAST.CDS.2276

49. 10-methyl-dodecanoyl-ACPmalonyl-[acyl-carrier-protein] C-acyltransferase (decarboxylating), EC 2.3.1.41
   10-methyl-dodecanoyl-ACP + H+ + Malonyl-[acyl-carrier protein] -> 12-methyl-3-oxo-tetra-decanoyl-ACP + acyl carrier protein + CO2  (cytosol)
   Genes: ERR2221106.contigs.RAST.CDS.1233 and ERR2221106.contigs.RAST.CDS.1232

50. 12-methyl-3-oxo-tetra-decanoyl-ACPNADP+ oxidoreductase, EC 1.1.1.100
   12-methyl-3-oxo-tetra-decanoyl-ACP + H+ + NADPH <-> 12-methyl-3-hydroxy-tetra-decanoyl-ACP + NADP+  (cytosol)
   Genes: ERR2221106.contigs.RAST.CDS.624 or ERR2221106.contigs.RAST.CDS.3383 or ERR2221106.contigs.RAST.CDS.4377 or ERR2221106.contigs.RAST.CDS.1977

51. 12-methyl-3-hydroxy-tetra-decanoyl-ACP hydro-lyase, EC 4.2.1.59
   12-methyl-3-hydroxy-tetra-decanoyl-ACP -> 12-methyl-trans-tetra-dec-2-enoyl-ACP + H2O  (cytosol)

52. 12mtmrs2eACP[c][e]:nad[c]P+ oxidoreductase (A-specific), EC 1.3.1.10
   12-methyl-trans-tetra-dec-2-enoyl-ACP + H+ + NADPH -> 12-methyl-tetra-decanoyl-ACP + NADP+  (cytosol)
   Genes: ERR2221106.contigs.RAST.CDS.2276

53. 12-methyl-tetra-decanoyl-ACPmalonyl-[acyl-carrier-protein] C-acyltransferase (decarboxylating), EC 2.3.1.41
   12-methyl-tetra-decanoyl-ACP + H+ + Malonyl-[acyl-carrier protein] -> 14-methyl-3-oxo-hexa-decanoyl-ACP + acyl carrier protein + CO2  (cytosol)
   Genes: ERR2221106.contigs.RAST.CDS.1233 and ERR2221106.contigs.RAST.CDS.1232

54. 14-methyl-3-oxo-hexa-decanoyl-ACPNADP+ oxidoreductase, EC 1.1.1.100
   14-methyl-3-oxo-hexa-decanoyl-ACP + H+ + NADPH <-> 14-methyl-3-hydroxy-hexa-decanoyl-ACP + NADP+  (cytosol)
   Genes: ERR2221106.contigs.RAST.CDS.1977 or ERR2221106.contigs.RAST.CDS.624 or ERR2221106.contigs.RAST.CDS.3383 or ERR2221106.contigs.RAST.CDS.4377

55. 14-methyl-3-hydroxy-hexa-decanoyl-ACP hydro-lyase, EC 4.2.1.59
   14-methyl-3-hydroxy-hexa-decanoyl-ACP -> 14-methyl-trans-hexa-dec-2-enoyl-ACP + H2O  (cytosol)

56. 14mtpalm2eACP[c][e]:nad[c]P+ oxidoreductase (A-specific), EC 1.3.1.10
   14-methyl-trans-hexa-dec-2-enoyl-ACP + H+ + NADPH -> 14-methyl-hexa-decanoyl-ACP + NADP+  (cytosol)
   Genes: ERR2221106.contigs.RAST.CDS.2276

57. 14-methyl-trans-hexa-dec-2-enoyl-ACPNAD+ oxidoreductase (A-specific), EC 1.3.1.9
   14-methyl-trans-hexa-dec-2-enoyl-ACP + H+ + NADH -> 14-methyl-hexa-decanoyl-ACP + NAD+  (cytosol)
   Genes: ERR2221106.contigs.RAST.CDS.3831

58. 12-methyl-trans-tetra-dec-2-enoyl-ACPNAD+ oxidoreductase (A-specific), EC 1.3.1.9
   12-methyl-trans-tetra-dec-2-enoyl-ACP + H+ + NADH -> 12-methyl-tetra-decanoyl-ACP + NAD+  (cytosol)
   Genes: ERR2221106.contigs.RAST.CDS.3831

59. 10-methyl-trans-dodec-2-enoyl-ACPNAD+ oxidoreductase (A-specific), EC 1.3.1.9
   10-methyl-trans-dodec-2-enoyl-ACP + H+ + NADH -> 10-methyl-dodecanoyl-ACP + NAD+  (cytosol)
   Genes: ERR2221106.contigs.RAST.CDS.3831

60. 8-methyl-trans-dec-2-enoyl-ACPNAD+ oxidoreductase (A-specific), EC 1.3.1.9
   8-methyl-trans-dec-2-enoyl-ACP + H+ + NADH -> 8-methyl-decanoyl-ACP + NAD+  (cytosol)
   Genes: ERR2221106.contigs.RAST.CDS.3831

61. 6-methyl-trans-oct-2-enoyl-ACPNAD+ oxidoreductase (A-specific), EC 1.3.1.9
   6-methyl-trans-oct-2-enoyl-ACP + H+ + NADH -> 6-methyl-octanoyl-ACP + NAD+  (cytosol)
   Genes: ERR2221106.contigs.RAST.CDS.3831

62. 4-methyl-trans-hex-2-enoyl-ACPNAD+ oxidoreductase (A-specific), EC 1.3.1.9
   4-methyl-trans-hex-2-enoyl-ACP + H+ + NADH -> 4-methyl-hexanoyl-ACP + NAD+  (cytosol)
   Genes: ERR2221106.contigs.RAST.CDS.3831

63. enoyl-[acyl-carrier-protein] reductase (NADH) (n-C10:0), EC 1.3.1.9
   H+ + NADH + trans-Dec-2-enoyl-[acyl-carrier protein] -> Decanoyl-ACP (n-C10:0ACP) + NAD+  (cytosol)
   Genes: ERR2221106.contigs.RAST.CDS.3831

64. 3-oxoacyl-[acyl-carrier-protein] synthase (n-C12:0), EC 2.3.1.41
   Decanoyl-ACP (n-C10:0ACP) + H+ + Malonyl-[acyl-carrier protein] -> 3-Oxododecanoyl-[acyl-carrier protein] + acyl carrier protein + CO2  (cytosol)
   Genes: ERR2221106.contigs.RAST.CDS.1233 and ERR2221106.contigs.RAST.CDS.1232

65. 3-oxoacyl-[acyl-carrier-protein] reductase (n-C12:0), EC 1.1.1.100
   3-Oxododecanoyl-[acyl-carrier protein] + H+ + NADPH <-> (R)-3-Hydroxydodecanoyl-[acyl-carrier protein] + NADP+  (cytosol)
   Genes: ERR2221106.contigs.RAST.CDS.1977 or ERR2221106.contigs.RAST.CDS.624 or ERR2221106.contigs.RAST.CDS.4377 or ERR2221106.contigs.RAST.CDS.3383

66. enoyl-[acyl-carrier-protein] reductase (NADPH) (n-C10:0), EC 1.3.1.10
   H+ + NADPH + trans-Dec-2-enoyl-[acyl-carrier protein] -> Decanoyl-ACP (n-C10:0ACP) + NADP+  (cytosol)
   Genes: ERR2221106.contigs.RAST.CDS.2276

67. 10mtundec2eACP[c][e]:nad[c]P+ oxidoreductase (A-specific), EC 1.3.1.10
   10-methyl-trans-undec-2-enoyl-ACP + H+ + NADPH -> 10-methyl-undecanoyl-ACP + NADP+  (cytosol)
   Genes: ERR2221106.contigs.RAST.CDS.2276

68. 10-methyl-undecanoyl-ACPmalonyl-[acyl-carrier-protein] C-acyltransferase (decarboxylating), EC 2.3.1.41
   10-methyl-undecanoyl-ACP + H+ + Malonyl-[acyl-carrier protein] -> 12-methyl-3-oxo-tridecanoyl-ACP + acyl carrier protein + CO2  (cytosol)
   Genes: ERR2221106.contigs.RAST.CDS.1232 and ERR2221106.contigs.RAST.CDS.1233

69. 12-methyl-3-oxo-tridecanoyl-ACPNADP+ oxidoreductase, EC 1.1.1.100
   12-methyl-3-oxo-tridecanoyl-ACP + H+ + NADPH <-> 12-methyl-3-hydroxy-tridecanoyl-ACP + NADP+  (cytosol)
   Genes: ERR2221106.contigs.RAST.CDS.3383 or ERR2221106.contigs.RAST.CDS.4377 or ERR2221106.contigs.RAST.CDS.624 or ERR2221106.contigs.RAST.CDS.1977

70. 10-methyl-trans-undec-2-enoyl-ACPNAD+ oxidoreductase (A-specific), EC 1.3.1.9
   10-methyl-trans-undec-2-enoyl-ACP + H+ + NADH -> 10-methyl-undecanoyl-ACP + NAD+  (cytosol)
   Genes: ERR2221106.contigs.RAST.CDS.3831

71. enoyl-[acyl-carrier-protein] reductase (NADH) (n-C12:0), EC 1.3.1.9
   H+ + NADH + trans-Dodec-2-enoyl-[acyl-carrier protein] -> Dodecanoyl-ACP (n-C12:0ACP) + NAD+  (cytosol)
   Genes: ERR2221106.contigs.RAST.CDS.3831

72. 3-oxoacyl-[acyl-carrier-protein] synthase (n-C14:0), EC 2.3.1.41
   Dodecanoyl-ACP (n-C12:0ACP) + H+ + Malonyl-[acyl-carrier protein] -> 3-Oxotetradecanoyl-[acyl-carrier protein] + acyl carrier protein + CO2  (cytosol)
   Genes: ERR2221106.contigs.RAST.CDS.1233 and ERR2221106.contigs.RAST.CDS.1232

73. 3-oxoacyl-[acyl-carrier-protein] reductase (n-C14:0), EC 1.1.1.100
   3-Oxotetradecanoyl-[acyl-carrier protein] + H+ + NADPH <-> (R)-3-Hydroxytetradecanoyl-[acyl-carrier protein] + NADP+  (cytosol)
   Genes: ERR2221106.contigs.RAST.CDS.4377 or ERR2221106.contigs.RAST.CDS.3383 or ERR2221106.contigs.RAST.CDS.624 or ERR2221106.contigs.RAST.CDS.1977

74. enoyl-[acyl-carrier-protein] reductase (NADPH) (n-C12:0), EC 1.3.1.10
   H+ + NADPH + trans-Dodec-2-enoyl-[acyl-carrier protein] -> Dodecanoyl-ACP (n-C12:0ACP) + NADP+  (cytosol)
   Genes: ERR2221106.contigs.RAST.CDS.2276

75. 12mttritec2eACP[c][e]:nad[c]P+ oxidoreductase (A-specific), EC 1.3.1.10
   12-methyl-trans-tridec-2-enoyl-ACP + H+ + NADPH -> 12-methyl-tridecanoyl-ACP + NADP+  (cytosol)
   Genes: ERR2221106.contigs.RAST.CDS.2276

76. 12-methyl-tridecanoyl-ACPmalonyl-[acyl-carrier-protein] C-acyltransferase (decarboxylating), EC 2.3.1.41
   12-methyl-tridecanoyl-ACP + H+ + Malonyl-[acyl-carrier protein] -> 14-methyl-3-oxo-pentadecanoyl-ACP + acyl carrier protein + CO2  (cytosol)
   Genes: ERR2221106.contigs.RAST.CDS.1232 and ERR2221106.contigs.RAST.CDS.1233

77. 14-methyl-3-oxo-pentadecanoyl-ACPNADP+ oxidoreductase, EC 1.1.1.100
   14-methyl-3-oxo-pentadecanoyl-ACP + H+ + NADPH <-> 14-methyl-3-hydroxy-pentadecanoyl-ACP + NADP+  (cytosol)
   Genes: ERR2221106.contigs.RAST.CDS.4377 or ERR2221106.contigs.RAST.CDS.3383 or ERR2221106.contigs.RAST.CDS.624 or ERR2221106.contigs.RAST.CDS.1977

Subsystem: Fatty acid synthesis